One subsystem of AGORA2 Bifidobacterium thermacidophilum subsp thermacidophilum DSM 15837, a genome-scale metabolic model of Bifidobacterium thermacidophilum subsp thermacidophilum DSM 15837, version 2.01: 13 reactions and 7 genes.

1. 1-deoxy-D-xylulose 5-phosphate synthase, EC 4.1.3.37
   Glyceraldehyde 3-phosphate + H+ + Pyruvate => CO2 + 1-deoxy-D-xylulose 5-phosphate  (cytosol)
   Genes: g.239981.CDS.431
   MetaNetX MNXR55306

2. 1-deoxy-D-xylulose reductoisomerase, reversible, EC 1.1.1.267
   1-deoxy-D-xylulose 5-phosphate + H+ + NADPH <=> 2-C-methyl-D-erythritol 4-phosphate + NADP+  (cytosol)
   Genes: g.239981.CDS.1288
   MetaNetX MNXR1818

3. 2-C-methyl-D-erythritol 4-phosphate cytidylyltransferase, EC 2.7.7.60
   2-C-methyl-D-erythritol 4-phosphate + CTP + H+ => 4-(cytidine 5-diphospho)-2-C-methyl-D-erythritol + Diphosphate  (cytosol)
   Genes: g.239981.CDS.375
   MetaNetX MNXR69431

4. 4-(cytidine 5-diphospho)-2-C-methyl-D-erythritol kinase, EC 2.7.1.148
   4-(cytidine 5-diphospho)-2-C-methyl-D-erythritol + ATP => 2-phospho-4-(cytidine 5-diphospho)-2-C-methyl-D-erythritol + ADP + H+  (cytosol)
   Genes: g.239981.CDS.1071
   MetaNetX MNXR1102

5. 2-C-methyl-D-erythritol 2,4-cyclodiphosphate synthase, EC 4.6.1.12
   2-phospho-4-(cytidine 5-diphospho)-2-C-methyl-D-erythritol => 2-C-methyl-D-erythritol 2,4-cyclodiphosphate + CMP  (cytosol)
   Genes: g.239981.CDS.527
   MetaNetX MNXR3474

6. 2C-methyl-D-erythritol 2,4 cyclodiphosphate dehydratase, EC 1.17.7.1
   2-C-methyl-D-erythritol 2,4-cyclodiphosphate + NADH => 1-hydroxy-2-methyl-2-(E)-butenyl 4-diphosphate + H2O + NAD+  (cytosol)
   Genes: g.239981.CDS.1403
   MetaNetX MNXR55700

7. 1-hydroxy-2-methyl-2-(E)-butenyl 4-diphosphate reductase (dmpp), EC 1.17.1.2
   1-hydroxy-2-methyl-2-(E)-butenyl 4-diphosphate + H+ + NADH => Dimethylallyl diphosphate + H2O + NAD+  (cytosol)
   Genes: g.239981.CDS.713
   MetaNetX MNXR68731

8. 4-hydroxy-3-methylbut-2-enyl diphosphate reductase (NADP), reversible, EC 1.17.1.2
   1-hydroxy-2-methyl-2-(E)-butenyl 4-diphosphate + H+ + NADPH <=> Dimethylallyl diphosphate + H2O + NADP+  (cytosol)
   Genes: g.239981.CDS.713
   MetaNetX MNXR71767

9. 1-hydroxy-2-methyl-2-(E)-butenyl 4-diphosphate reductase (ipdp), EC 1.17.1.2
   1-hydroxy-2-methyl-2-(E)-butenyl 4-diphosphate + H+ + NADH => H2O + Isopentenyl diphosphate + NAD+  (cytosol)
   Genes: g.239981.CDS.713
   MetaNetX MNXR55660

10. all-trans-Heptaprenyltransferase, EC 2.5.1.90
   all-trans-Heptaprenyl diphosphate + Isopentenyl diphosphate => all-trans-Octaprenyl diphosphate + Diphosphate  (cytosol)
   MetaNetX MNXR74518

11. trans-hexaprenyltranstransferase, EC 2.5.1.30
   all-trans-Hexaprenyl diphosphate + Isopentenyl diphosphate => all-trans-Heptaprenyl diphosphate + Diphosphate  (cytosol)
   MetaNetX MNXR69238

12. Hexaprenyl-pyrophosphate-synthase, EC 2.5.1.83
   Farnesyl diphosphate + 3 Isopentenyl diphosphate => all-trans-Hexaprenyl diphosphate + 3 Diphosphate  (cytosol)
   MetaNetX MNXR57406

13. isopentenyl-diphosphateNAD(P)+ oxidoreductase, EC 1.17.1.2
   1-hydroxy-2-methyl-2-(E)-butenyl 4-diphosphate + H+ + NADPH => H2O + Isopentenyl diphosphate + NADP+  (cytosol)
   Genes: g.239981.CDS.713
   MetaNetX MNXR57060

Genes: g.239981.CDS.1071, g.239981.CDS.713, g.239981.CDS.1288, g.239981.CDS.431, g.239981.CDS.1403, g.239981.CDS.527, g.239981.CDS.375

Subsystem: Terpenoid backbone biosynthesis